Tropane, piperidine and pyridine alkaloid biosynthesis in Candida albicans (strain SC5314 / ATCC MYA-2876)
Subsystem of Path2Models BMID000000142047, a genome-scale metabolic model of Candida albicans (strain SC5314 / ATCC MYA-2876). It holds 4 reactions and 16 genes.
The model assigns no subsystems; reactions are grouped by the KEGG pathway of their KEGG reaction, so a group may be only a fragment of its pathway. Arrows are two-way because the pipeline did not curate directions.

1. L-Phenylalanine:2-oxoglutarate aminotransferase (MNXR32168_i), EC 2.6.1.1, 2.6.1.24, 2.6.1.42, 2.6.1.5, 2.6.1.57, 2.6.1.58, 2.6.1.60, 2.6.1.7, 2.6.1.9
   2-oxoglutarate + L-phenylalanine <-> keto-phenylpyruvate + L-glutamate  (intracellular)
   Genes: CaO19_2098 or CaO19_9645 or CaO19_11653 or CaO19_4177 or CaO19_11037 or CaO19_12139 or CaO19_13666 or CaO19_3554 or CaO19_4669 or CaO19_6287 or CaO19_1237 or CaO19_8822
   KEGG R00694

2. L-phenylalanine:pyruvate aminotransferase (MNXR8072_i), EC 2.6.1.58
   pyruvate + L-phenylalanine <-> keto-phenylpyruvate + L-alanine zwitterion  (intracellular)
   Genes: CaO19_1237 or CaO19_8822 or CaO19_11037 or CaO19_11653 or CaO19_12139 or CaO19_13666 or CaO19_2098 or CaO19_3554 or CaO19_4177 or CaO19_4669 or CaO19_6287 or CaO19_9645
   KEGG R00692

3. primary-amine oxidase (MNXR3833_i), EC 1.4.3.21, 1.4.3.6
   H(+) + NH4(+) + 1-methylpyrrolinium + hydrogen peroxide <-> H(+) + N-methylputrescinium(2+) + dioxygen  (intracellular)
   Genes: CaO19_10662 or CaO19_13206 or CaO19_3152 or CaO19_5784
   KEGG R04027

4. primary-amine oxidase (MNXR16856_i), EC 1.4.3.21
   H(+) + H2O + dioxygen + cadaverine <-> H(+) + NH4(+) + hydrogen peroxide + 5-aminopentanal  (intracellular)
   Genes: CaO19_10662 or CaO19_13206 or CaO19_3152 or CaO19_5784
   KEGG R06740